Phosphatidylglycerol biosynthesis in Latilactobacillus sakei subsp. sakei 23K

Class: Phospholipid metabolism. Proteins placed by automatic annotation (unreviewed entries).

Sub-pathway: phosphatidylglycerol from CDP-diacylglycerol
Step 1 of 2: CDP-diacylglycerol--glycerol-3-phosphate 1-phosphatidyltransferase (EC 2.7.8.5). Genes: pgsA (LCA_0486, Q38YE0)
  a CDP-1,2-diacyl-sn-glycerol + sn-glycerol 3-phosphate = a 1,2-diacyl-sn-glycero-3-phospho-(1'-sn-glycero-3'-phosphate) + CMP + H(+) [RHEA:12593]
